# Cytoskeleton organisation > microtubular network > microtubule Tubulin heterodimer formation > Augmin gamma-Tubulin Ring Complex recruiting complex

Organism: Oryza sativa Kitaake
Source: MapMan bin assignment (PLAZA 5.0)

Cytoskeleton organisation > microtubular network > microtubule Tubulin heterodimer formation > Augmin gamma-Tubulin Ring Complex recruiting complex > component AUG1 (1):
- OsKitaake08g080500

Cytoskeleton organisation > microtubular network > microtubule Tubulin heterodimer formation > Augmin gamma-Tubulin Ring Complex recruiting complex > accessory component GIP1 (3):
- OsKitaake03g226300
- OsKitaake03g226400
- OsKitaake03g396200

Cytoskeleton organisation > microtubular network > microtubule Tubulin heterodimer formation > Augmin gamma-Tubulin Ring Complex recruiting complex > component AUG2 (1):
OsKitaake08g066200

Cytoskeleton organisation > microtubular network > microtubule Tubulin heterodimer formation > Augmin gamma-Tubulin Ring Complex recruiting complex > component AUG3 (2):
OsKitaake06g060600, OsKitaake07g055900

Cytoskeleton organisation > microtubular network > microtubule Tubulin heterodimer formation > Augmin gamma-Tubulin Ring Complex recruiting complex > component AUG4 (1):
OsKitaake02g015000

Cytoskeleton organisation > microtubular network > microtubule Tubulin heterodimer formation > Augmin gamma-Tubulin Ring Complex recruiting complex > component AUG5 (1):
OsKitaake09g085500

Cytoskeleton organisation > microtubular network > microtubule Tubulin heterodimer formation > Augmin gamma-Tubulin Ring Complex recruiting complex > component AUG6 (1):
- OsKitaake02g149500

Cytoskeleton organisation > microtubular network > microtubule Tubulin heterodimer formation > Augmin gamma-Tubulin Ring Complex recruiting complex > component AUG7 (1):
- OsKitaake01g414100

Cytoskeleton organisation > microtubular network > microtubule Tubulin heterodimer formation > Augmin gamma-Tubulin Ring Complex recruiting complex > component AUG8 (1):
OsKitaake09g103600

Identifier: 20.1.2.2
Parent bin: Cytoskeleton organisation > microtubular network > microtubule Tubulin heterodimer formation
Child terms with annotated genes: Cytoskeleton organisation > microtubular network > microtubule Tubulin heterodimer formation > Augmin gamma-Tubulin Ring Complex recruiting complex > component AUG1 (1); Cytoskeleton organisation > microtubular network > microtubule Tubulin heterodimer formation > Augmin gamma-Tubulin Ring Complex recruiting complex > accessory component GIP1 (3); Cytoskeleton organisation > microtubular network > microtubule Tubulin heterodimer formation > Augmin gamma-Tubulin Ring Complex recruiting complex > component AUG2 (1); Cytoskeleton organisation > microtubular network > microtubule Tubulin heterodimer formation > Augmin gamma-Tubulin Ring Complex recruiting complex > component AUG3 (2); Cytoskeleton organisation > microtubular network > microtubule Tubulin heterodimer formation > Augmin gamma-Tubulin Ring Complex recruiting complex > component AUG4 (1); Cytoskeleton organisation > microtubular network > microtubule Tubulin heterodimer formation > Augmin gamma-Tubulin Ring Complex recruiting complex > component AUG5 (1); Cytoskeleton organisation > microtubular network > microtubule Tubulin heterodimer formation > Augmin gamma-Tubulin Ring Complex recruiting complex > component AUG6 (1); Cytoskeleton organisation > microtubular network > microtubule Tubulin heterodimer formation > Augmin gamma-Tubulin Ring Complex recruiting complex > component AUG7 (1); Cytoskeleton organisation > microtubular network > microtubule Tubulin heterodimer formation > Augmin gamma-Tubulin Ring Complex recruiting complex > component AUG8 (1)
